Cholesterol biosynthesis in Manacus vitellinus

Class: Steroid biosynthesis. Proteins placed by automatic annotation (unreviewed entries).

Member: Delta(14)-sterol reductase (EC 1.3.1.70). Genes: N305_04246 (A0A093PKV9)
  4,4-dimethyl-5alpha-cholesta-8,24-dien-3beta-ol + NADP(+) = 4,4-dimethyl-5alpha-cholesta-8,14,24-trien-3beta-ol + NADPH + H(+) [RHEA:18561]
  5alpha-cholest-8,14-dien-3beta-ol + NADPH + H(+) = 5alpha-cholest-8-en-3beta-ol + NADP(+) [RHEA:46456]
  4,4-dimethyl-8,14-cholestadien-3beta-ol + NADPH + H(+) = 4,4-dimethyl-5alpha-cholest-8-en-3beta-ol + NADP(+) [RHEA:46812]
Member: 7-dehydrocholesterol reductase (EC 1.3.1.21). Genes: N305_08750 (A0A093SY42)
  cholesterol + NADP(+) = 7-dehydrocholesterol + NADPH + H(+) [RHEA:23984]
  7-dehydrodesmosterol + NADPH + H(+) = desmosterol + NADP(+) [RHEA:46740]
